Adenosylcobalamin biosynthesis in Pseudoduganella violacea

Class: Cofactor biosynthesis. Proteins placed by automatic annotation (unreviewed entries).

Sub-pathway: cob(II)yrinate a,c-diamide from precorrin-2 (aerobic route)
Step 1 of 10: precorrin-2 C(20)-methyltransferase (EC 2.1.1.130). Genes: FHS03_004638 (A0A7W5BFY9)
  precorrin-2 + S-adenosyl-L-methionine = precorrin-3A + S-adenosyl-L-homocysteine + H(+) [RHEA:16841]

Sub-pathway: cob(II)yrinate a,c-diamide from sirohydrochlorin (anaerobic route)
Step 6 of 10: cobalt-precorrin-5B (C(1))-methyltransferase (EC 2.1.1.195). Genes: cbiD (FHS03_004640, A0A7W5BEA5)
  Co-precorrin-5B + S-adenosyl-L-methionine = Co-precorrin-6A + S-adenosyl-L-homocysteine [RHEA:26285]
Step 10 of 10: cobyrinate a,c-diamide synthase (glutamine-hydrolyzing) (EC 6.3.5.11). Genes: cbiA (FHS03_005540, A0A7W5BFX2)
  cob(II)yrinate + 2 L-glutamine + 2 ATP + 2 H2O = cob(II)yrinate a,c diamide + 2 L-glutamate + 2 ADP + 2 phosphate + 2 H(+) [RHEA:26289]

Sub-pathway: adenosylcobalamin from cob(II)yrinate a,c-diamide
Step 2 of 7: corrinoid adenosyltransferase (EC 2.5.1.17). Genes: FHS03_005539 (A0A7W5FXM5)
  2 cob(II)alamin + reduced [electron-transfer flavoprotein] + 2 ATP = 2 adenosylcob(III)alamin + 2 triphosphate + oxidized [electron-transfer flavoprotein] + 3 H(+) [RHEA:28671]
  2 cob(II)yrinate a,c diamide + reduced [electron-transfer flavoprotein] + 2 ATP = 2 adenosylcob(III)yrinate a,c-diamide + 2 triphosphate + oxidized [electron-transfer flavoprotein] + 3 H(+) [RHEA:11528]
Step 5 of 7: adenosylcobinamide-phosphate guanylyltransferase (EC 2.7.7.62); adenosylcobinamide kinase (EC 2.7.1.156). Genes: FHS03_005541 (A0A7W5BGL1)
  adenosylcob(III)inamide phosphate + GTP + H(+) = adenosylcob(III)inamide-GDP + diphosphate [RHEA:22712]
  adenosylcob(III)inamide + GTP = adenosylcob(III)inamide phosphate + GDP + H(+) [RHEA:15765]
  adenosylcob(III)inamide + ATP = adenosylcob(III)inamide phosphate + ADP + H(+) [RHEA:15769]
Step 7 of 7: adenosylcobinamide-GDP ribazoletransferase (EC 2.7.8.26). Genes: cobS (FHS03_005534, A0A7W5BG98)
  alpha-ribazole + adenosylcob(III)inamide-GDP = adenosylcob(III)alamin + GMP + H(+) [RHEA:16049]
  alpha-ribazole 5'-phosphate + adenosylcob(III)inamide-GDP = adenosylcob(III)alamin 5'-phosphate + GMP + H(+) [RHEA:23560]

Not placed at a step:
Member: threonine-phosphate decarboxylase (EC 4.1.1.81). Genes: FHS03_005543 (A0A7W5BFW3)
  O-phospho-L-threonine + H(+) = (R)-1-aminopropan-2-yl phosphate + CO2 [RHEA:11492]
Other members. Genes: cobD (FHS03_002493, A0A7W5BAP7), FHS03_004635 (A0A7W5BE60), FHS03_004639 (A0A7W5BE78), cbiM (FHS03_004647, A0A7W5BEB1), FHS03_004641 (A0A7W5BEM8), cobQ (FHS03_005545, A0A7W5BG03), cobD (FHS03_005542, A0A7W5BGF4), FHS03_004643 (A0A7W5FW14), cbiN (FHS03_004646, A0A7W5FWS1)
